EMBL GEMs Niastella koreensis GR20 10: Fatty Acid Degradation
Organism: Niastella koreensis GR20 10
3 reactions and 3 genes.
The model file names no subsystems; reactions are grouped by the subsystem or pathway that their identifiers have in BiGG, VMH, KEGG or MetaCyc, so a group may be only a fragment of its pathway.

- Crotonoyl-CoA + H+ + NADH -> Butanoyl-CoA + NAD+ in the cytosol. Acyl-CoA dehydrogenase (butanoyl-CoA) (EC 1.3.99.2), encoded by WP_014222630.1 or WP_014223101.1.
- H+ + Trans-Hex-2-enoyl-CoA + NADH -> Hexanoyl-CoA (n-C6:0CoA) + NAD+ in the cytosol. Acyl-CoA dehydrogenase (hexanoyl-CoA) (EC 1.3.1.44), encoded by WP_014223101.1.
- ATP + CoA + Tetradecanoate (n-C14:0) -> AMP + Diphosphate + Tetradecanoyl-CoA (n-C14:0CoA) in the cytosol. Fatty acid  CoA ligase  tetradecanoate, encoded by WP_049815508.1.